A KEGG organism pathway
Organism: Entomospira entomophila (Prokaryotes > Bacteria > Spirochaetota > Entomospira)
Projected from a reference pathway through KEGG orthologs, so not all of it need apply to this organism.
Only part of this genome's gene assignments is listed here.

## Reactions
L-Tyrosine => L-Tyrosyl-tRNA(Tyr). ATP + L-Tyrosine + tRNA(Tyr) <=> AMP + Diphosphate + L-Tyrosyl-tRNA(Tyr) (R02918, EC 6.1.1.1). Catalysed by tyrosyl-tRNA synthetase: tyrS (PVA45_01075).
L-Alanine => L-Alanyl-tRNA. ATP + L-Alanine + tRNA(Ala) <=> AMP + Diphosphate + L-Alanyl-tRNA (R03038, EC 6.1.1.7). Catalysed by alanyl-tRNA synthetase: PVA45_04740.
L-Arginine => L-Arginyl-tRNA(Arg). ATP + L-Arginine + tRNA(Arg) <=> AMP + Diphosphate + L-Arginyl-tRNA(Arg) (R03646, EC 6.1.1.19). Catalysed by arginyl-tRNA synthetase: argS (PVA45_04370).
L-Asparagine => L-Asparaginyl-tRNA(Asn). ATP + L-Asparagine + tRNA(Asn) <=> AMP + Diphosphate + L-Asparaginyl-tRNA(Asn) (R03648, EC 6.1.1.22). Catalysed by asparaginyl-tRNA synthetase: asnS (PVA45_05815).
L-Asparaginyl-tRNA(Asn) => L-Aspartyl-tRNA(Asn). L-Asparaginyl-tRNA(Asn) + L-Glutamate + Orthophosphate + ADP <=> L-Aspartyl-tRNA(Asn) + L-Glutamine + ATP + H2O (R04212, EC 6.3.5.6). Catalysed by aspartyl-tRNA(Asn)/glutamyl-tRNA(Gln) amidotransferase subunit B: gatB (PVA45_00505).
L-Cysteine => L-Cysteinyl-tRNA(Cys). ATP + L-Cysteine + tRNA(Cys) <=> AMP + Diphosphate + L-Cysteinyl-tRNA(Cys) (R03650, EC 6.1.1.16). Catalysed by cysteinyl-tRNA synthetase: cysS (PVA45_06275).
Glutaminyl-tRNA => L-Glutamyl-tRNA(Gln). Glutaminyl-tRNA + L-Glutamate + Orthophosphate + ADP <=> L-Glutamyl-tRNA(Gln) + L-Glutamine + ATP + H2O (R03905, EC 6.3.5.7). Catalysed by aspartyl-tRNA(Asn)/glutamyl-tRNA(Gln) amidotransferase subunit B: gatB.
Glycine => Glycyl-tRNA(Gly). ATP + Glycine + tRNA(Gly) <=> AMP + Diphosphate + Glycyl-tRNA(Gly) (R03654, EC 6.1.1.14). Catalysed by glycyl-tRNA synthetase: PVA45_03840.
L-Histidine => L-Histidyl-tRNA(His). ATP + L-Histidine + tRNA(His) <=> AMP + Diphosphate + L-Histidyl-tRNA(His) (R03655, EC 6.1.1.21). Catalysed by histidyl-tRNA synthetase: hisS (PVA45_03680).
L-Isoleucine => L-Isoleucyl-tRNA(Ile). ATP + L-Isoleucine + tRNA(Ile) <=> AMP + Diphosphate + L-Isoleucyl-tRNA(Ile) (R03656, EC 6.1.1.5). Catalysed by isoleucyl-tRNA synthetase: ileS (PVA45_06700).
L-Leucine => L-Leucyl-tRNA. ATP + L-Leucine + tRNA(Leu) <=> AMP + Diphosphate + L-Leucyl-tRNA (R03657, EC 6.1.1.4). Catalysed by leucyl-tRNA synthetase: leuS (PVA45_00515).
L-Lysine => L-Lysyl-tRNA. ATP + L-Lysine + tRNA(Lys) <=> AMP + Diphosphate + L-Lysyl-tRNA (R03658, EC 6.1.1.6). Catalysed by lysyl-tRNA synthetase, class I: lysS (PVA45_03165).
L-Methionine => L-Methionyl-tRNA. ATP + L-Methionine + tRNA(Met) <=> AMP + Diphosphate + L-Methionyl-tRNA (R03659, EC 6.1.1.10). Catalysed by methionyl-tRNA synthetase: metG (PVA45_04020).
L-Methionyl-tRNA + 10-Formyltetrahydrofolate <=> Tetrahydrofolate + N-Formylmethionyl-tRNA (R03940, EC 2.1.2.9). Catalysed by methionyl-tRNA formyltransferase: fmt (PVA45_00250).
L-Phenylalanine => L-Phenylalanyl-tRNA(Phe). ATP + L-Phenylalanine + tRNA(Phe) <=> AMP + Diphosphate + L-Phenylalanyl-tRNA(Phe) (R03660, EC 6.1.1.20). Catalysed by phenylalanyl-tRNA synthetase alpha chain: pheS (PVA45_06835); phenylalanyl-tRNA synthetase beta chain: pheT (PVA45_00785).
L-Proline => L-Prolyl-tRNA(Pro). ATP + L-Proline + tRNA(Pro) <=> AMP + Diphosphate + L-Prolyl-tRNA(Pro) (R03661, EC 6.1.1.15). Catalysed by prolyl-tRNA synthetase: proS (PVA45_06740).
L-Serine => L-Seryl-tRNA(Ser). ATP + L-Serine + tRNA(Ser) <=> AMP + Diphosphate + L-Seryl-tRNA(Ser) (R03662, EC 6.1.1.11). Catalysed by seryl-tRNA synthetase: serS (PVA45_01475).
L-Threonine => L-Threonyl-tRNA(Thr). ATP + L-Threonine + tRNA(Thr) <=> AMP + Diphosphate + L-Threonyl-tRNA(Thr) (R03663, EC 6.1.1.3). Catalysed by threonyl-tRNA synthetase: thrS (PVA45_03890).
L-Tryptophan => L-Tryptophanyl-tRNA(Trp). ATP + L-Tryptophan + tRNA(Trp) <=> AMP + Diphosphate + L-Tryptophanyl-tRNA(Trp) (R03664, EC 6.1.1.2). Catalysed by tryptophanyl-tRNA synthetase: trpS (PVA45_05065).
L-Aspartate => L-Aspartyl-tRNA(Asp). tRNA(Asp) + L-Aspartate + ATP <=> L-Aspartyl-tRNA(Asp) + Diphosphate + AMP (R05577, EC 6.1.1.12). Catalysed by aspartyl-tRNA synthetase: aspS (PVA45_03390).
L-Glutamate => L-Glutamyl-tRNA(Glu). tRNA(Glu) + L-Glutamate + ATP <=> L-Glutamyl-tRNA(Glu) + Diphosphate + AMP (R05578, EC 6.1.1.17). Catalysed by glutamyl-tRNA synthetase: gltX (PVA45_06585).
L-Serine => L-Seryl-tRNA(Sec). ATP + L-Serine + tRNA(Sec) <=> AMP + Diphosphate + L-Seryl-tRNA(Sec) (R08218, EC 6.1.1.11). Catalysed by seryl-tRNA synthetase: serS.

## Other genes on the map
PVA45_06090: tRNA-Arg [K14219]
PVA45_04715: tRNA-Asn [K14220]

Name of this pathway: Aminoacyl-tRNA biosynthesis - Entomospira entomophila
KEGG pathway eet00970
Class: Genetic Information Processing > Translation
